Pathway: Lysine degradation - Listeria grayi
KEGG pathway lgz00310
Organism: Listeria grayi (Prokaryotes > Bacteria > Bacilli > Listeria)
Derived from the reference map by orthology, which does not show that the pathway is active here.
Class: Metabolism > Amino acid metabolism

## Reactions
- 5-Oxopentanoate <=> Glutarate. 5-Oxopentanoate + NAD+ + H2O <=> Glutarate + NADH + H+ (R02401, EC 1.2.1.20). Catalysed by succinate-semialdehyde dehydrogenase / glutarate-semialdehyde dehydrogenase: gabD (NCTC10812_01959).
- Enzyme N6-(dihydrolipoyl)lysine => Enzyme N6-(lipoyl)lysine. Enzyme N6-(dihydrolipoyl)lysine + NAD+ <=> Enzyme N6-(lipoyl)lysine + NADH + H+ (R07618, EC 1.8.1.4). Catalysed by dihydrolipoyl dehydrogenase: lpd (NCTC10812_01309), pdhD (NCTC10812_01831).
- D-Lysine <=> 6-Amino-2-oxohexanoate. D-Lysine + 2-Oxo acid <=> 6-Amino-2-oxohexanoate + D-Amino acid (R02851, EC 2.6.1.21). Catalysed by D-alanine transaminase: dat (NCTC10812_01623).
- 4-Trimethylammoniobutanal => 4-Trimethylammoniobutanoate. 4-Trimethylammoniobutanal + NAD+ + H2O <=> 4-Trimethylammoniobutanoate + NADH + H+ (R03283, EC 1.2.1.3). Catalysed by aldehyde dehydrogenase (NAD+): aldA_1 (NCTC10812_00407).

## Compounds on the reference map, across all species
Acetyl-CoA; 2-Oxoglutarate; Glycine; Succinate; L-Lysine; Thiamin diphosphate; Butanoyl-CoA; Acetoacetate; 2-Oxoadipate; Acetoacetyl-CoA; L-Pipecolate; 5-Aminopentanoate; N6-(L-1,3-Dicarboxypropyl)-L-lysine; (S)-2,3,4,5-Tetrahydropyridine-2-carboxylate; Carnitine; Glutarate; Glutaryl-CoA; D-Lysine; Crotonoyl-CoA; L-2-Aminoadipate; 5-Aminopentanamide; (R)-2-Hydroxyglutarate; (3S)-3,6-Diaminohexanoate; (S)-3-Hydroxybutanoyl-CoA; 4-Trimethylammoniobutanal; 4-Trimethylammoniobutanoate; (3S,5S)-3,5-Diaminohexanoate; Procollagen 5-hydroxy-L-lysine; (3S)-3-Hydroxy-N6,N6,N6-trimethyl-L-lysine; Cadaverine; Protein lysine; N6-Acetyl-L-lysine; 5-Acetamidopentanoate; (S)-2-Hydroxyglutarate; 6-Amino-2-oxohexanoate; 5-Oxopentanoate; 5-Phosphooxy-L-lysine; (S)-5-Amino-3-oxohexanoic acid; N6,N6,N6-Trimethyl-L-lysine; D-Lysopine; L-2-Aminoadipate 6-semialdehyde; Delta1-Piperideine-2-carboxylate; 5-(D-Galactosyloxy)-L-lysine-procollagen; (2R,5S)-2,5-Diaminohexanoate; L-3-Aminobutyryl-CoA; Protein N6-methyl-L-lysine; Protein N6,N6-dimethyl-L-lysine; Protein N6,N6,N6-trimethyl-L-lysine; 6-Acetamido-2-oxohexanoate; 2-Amino-5-oxohexanoate; [Dihydrolipoyllysine-residue succinyltransferase] S-glutaryldihydrolipoyllysine; 5-Aminopentanal; Enzyme N6-(lipoyl)lysine; Enzyme N6-(dihydrolipoyl)lysine; L-Hydroxylysine; 4-Carboxy-1-hydroxybutyryl-ThPP

## Related pathways
- Citrate cycle (TCA cycle); Lysine biosynthesis; Biotin metabolism
